Organism: Mitsuokella jalaludinii. Proteins placed by automatic annotation (unreviewed entries).

Sub-pathway: CoA from (R)-pantothenate
Step 1 of 5: pantothenate kinase (EC 2.7.1.33). Genes: coaX (ERS852385_00138, A0A173W9W1)
  (R)-pantothenate + ATP = (R)-4'-phosphopantothenate + ADP + H(+) [RHEA:16373]
Step 3 of 5: phosphopantothenoylcysteine decarboxylase (EC 4.1.1.36); phosphopantothenate--cysteine ligase (CTP) (EC 6.3.2.5). Genes: coaBC (ERS852385_01144, A0A173Z680)
  N-[(R)-4-phosphopantothenoyl]-L-cysteine + H(+) = (R)-4'-phosphopantetheine + CO2 [RHEA:16793]
  (R)-4'-phosphopantothenate + L-cysteine + CTP = N-[(R)-4-phosphopantothenoyl]-L-cysteine + CMP + diphosphate + H(+) [RHEA:19397]
Step 4 of 5: pantetheine-phosphate adenylyltransferase (EC 2.7.7.3). Genes: coaD (ERS852385_01251, A0A173ZDU7)
  (R)-4'-phosphopantetheine + ATP + H(+) = 3'-dephospho-CoA + diphosphate [RHEA:19801]
Step 5 of 5: dephospho-CoA kinase (EC 2.7.1.24). Genes: coaE (ERS852385_01913, A0A174BMD4)
  3'-dephospho-CoA + ATP = ADP + CoA + H(+) [RHEA:18245]

Pathway: coenzyme A biosynthesis (cofactor biosynthesis) in Mitsuokella jalaludinii.
